Molybdopterin biosynthesis in Mucilaginibacter terrenus

Class: Cofactor biosynthesis. Proteins placed by automatic annotation (unreviewed entries).

Member: molybdopterin molybdotransferase (EC 2.10.1.1). Genes: DYU05_05125 (A0A3E2NVV9)
  adenylyl-molybdopterin + molybdate = Mo-molybdopterin + AMP + H(+) [RHEA:35047]
Member: GTP 3',8-cyclase (EC 4.1.99.22). Genes: moaA (DYU05_05130, A0A3E2NYG4)
  GTP + AH2 + S-adenosyl-L-methionine = (8S)-3',8-cyclo-7,8-dihydroguanosine 5'-triphosphate + 5'-deoxyadenosine + L-methionine + A + H(+) [RHEA:49576]
Member: cyclic pyranopterin monophosphate synthase (EC 4.6.1.17). Genes: moaC (DYU05_05120, A0A3E2NVJ1)
  (8S)-3',8-cyclo-7,8-dihydroguanosine 5'-triphosphate = cyclic pyranopterin phosphate + diphosphate [RHEA:49580]
Other members. Genes: DYU05_05100 (A0A3E2NVD9)
